Organism: Paragonimus westermani. Proteins placed by automatic annotation (unreviewed entries).

Member: deoxyhypusine monooxygenase (EC 1.14.99.29). Genes: DEA37_0014212 (A0A5J4NUL4)
  [eIF5A protein]-deoxyhypusine + AH2 + O2 = [eIF5A protein]-hypusine + A + H2O [RHEA:14101]

Pathway: eIF5A hypusination (protein modification) in Paragonimus westermani.
